Protein biosynthesis > ribosome biogenesis > large ribosomal subunit (LSU) > LSU processome > pre-60S ribosomal subunit nuclear assembly > assembly factor (EBP2)
Saccharum spontaneum, MapMan bin assignment (PLAZA 5.0)

Identifier: 17.1.2.2.1.5
Parent bin: Protein biosynthesis > ribosome biogenesis > large ribosomal subunit (LSU) > LSU processome > pre-60S ribosomal subunit nuclear assembly

Genes assigned to this bin (5):
Sspon.02G0007720-2B, Sspon.02G0007720-3C, Sspon.02G0007720-4D, Sspon.02G0007720-1A, Sspon.02G0007720-1P
